MapMan bin: Nutrient uptake > phosphorus assimilation > phosphate uptake > phosphate transporter trafficking factor (PHF1)
Species: Marchantia polymorpha
Database: MapMan bin assignment (MapMan store resource 538)
Identifier: 25.3.2.3
Parent bin: Nutrient uptake > phosphorus assimilation > phosphate uptake

Genes assigned to this bin (2):
- mapoly0068s0040
- mapoly0009s0085
